UMP biosynthesis via de novo pathway in Pseudocercospora fijiensis CIRAD86

Class: Pyrimidine metabolism. Proteins placed by automatic annotation (unreviewed entries).

Sub-pathway: (S)-dihydroorotate from bicarbonate
Step 2 of 3: aspartate carbamoyltransferase (EC 2.1.3.2); carbamoyl-phosphate synthase (glutamine-hydrolyzing) (EC 6.3.5.5); carbamoyl-phosphate synthase (ammonia) (EC 6.3.4.16); glutaminase (EC 3.5.1.2). Genes: MYCFIDRAFT_86968 (M2ZHZ7)
  carbamoyl phosphate + L-aspartate = N-carbamoyl-L-aspartate + phosphate + H(+) [RHEA:20013]
  hydrogencarbonate + L-glutamine + 2 ATP + H2O = carbamoyl phosphate + L-glutamate + 2 ADP + phosphate + 2 H(+) [RHEA:18633]
  hydrogencarbonate + NH4(+) + 2 ATP = carbamoyl phosphate + 2 ADP + phosphate + 2 H(+) [RHEA:18029]
  L-glutamine + H2O = L-glutamate + NH4(+) [RHEA:15889]

Sub-pathway: orotate from (S)-dihydroorotate (quinone route)
Step 1 of 1: dihydroorotate dehydrogenase (quinone) (EC 1.3.5.2). Genes: MYCFIDRAFT_190321 (M3A454)
  (S)-dihydroorotate + a quinone = orotate + a quinol [RHEA:30187]

Sub-pathway: UMP from orotate
Step 1 of 2: orotate phosphoribosyltransferase (EC 2.4.2.10). Genes: MYCFIDRAFT_212114 (M3APH1)
  orotidine 5'-phosphate + diphosphate = orotate + 5-phospho-alpha-D-ribose 1-diphosphate [RHEA:10380]
Step 2 of 2: orotidine-5'-phosphate decarboxylase (EC 4.1.1.23). Genes: MYCFIDRAFT_40698 (M3B872)
  orotidine 5'-phosphate + H(+) = UMP + CO2 [RHEA:11596]

Not placed at a step:
Other members. Genes: MYCFIDRAFT_153744 (M2YZN4)
